Carbon fixation pathways in prokaryotes - Paracoccus methylovorus
KEGG pathway pmeh00720
Organism: Paracoccus methylovorus (Prokaryotes > Bacteria > Alphaproteobacteria > Paracoccus)
The steps and any description are KEGG's general ones. This genome's genes are matched to them by orthology.
Class: Metabolism > Energy metabolism

Carbon fixation is an important pathway for autotrophs living in various environments. Plants and cyanobacteria fix CO2 as organic compounds using solar energy mainly by the reductive pentose phosphate cycle (also called Calvin cycle, Calvin-Benson cycle, or Calvin-Benson-Bassham cycle). There are, at least, five additional carbon fixation pathways known to exist in autotrophic bacteria and archaea, which differ in reducing compounds, energy source, and oxygen sensitivity of enzymes. (i) The reductive citric acid cycle (Arnon-Buchanan cycle) is found in microaerophiles and anaerobes, such as green sulfur bacteria. In one complete turn of this cycle, four molecules of CO2 are fixed by the enzymes that are sensitive to oxygen, resulting in the production of one molecule of oxaloacetate, which is itself an intermediate of the cycle. (ii) The reductive acetyl-CoA pathway (Wood-Ljungdahl pathway) is found in strictly anaerobic bacteria and archaea (Proteobacteria, Planctomycetes, Spirochaetes, and Euryarchaeota), some of which are methane-forming. A bifunctional enzyme, carbon monoxide dehydrogenase/acetyl-CoA synthase, catalyzes the reactions from CO2 to CO and from CO2 to a methyl group, and then to generate acetyl-CoA. (iii) The 3-hydroxypropionate bicycle is found in some green non-sulphur bacteria of the family Chloroflexaceae. In one complete turn of this bicycle, three molecules of bicarbonate are converted into one molecule of pyruvate. In addition, this bicycle provides the secondary benefit of useful intermediates for biosynthesis: acetyl-CoA, glyoxylate, and succinyl-CoA. (iv) The hydroxypropionate-hydroxybutyrate cycle is found in aerobic Crenarchaeota, Acidianus, Metallosphaera, and Sulfolobales. Some of the intermediates and the carboxylation reactions are the same as in the 3-hydroxypropionate bicycle. One complete turn of this cycle generates two molecules of acetyl-CoA, one of which is reutilized in the the cycle and the other is removed for cell material biosynthesis. (v) The dicarboxylate-hydroxybutyrate cycle was named after its intermediates: succinate (a kind of dicarboxylate) and hydroxybutyrate. This cycle has been found only in Ignicoccus hospitals, a strictly anaerobic hyperthermophilic archaea. Recent genome study suggests that this cycle may exist in Desulfurococcales (to which Ignicoccus belongs) and Thermoproteales (a taxon close to the origin of archaea). The first half of the cycle, from acetyl-CoA to succinate-CoA, corresponds to the reductive citric acid cycle and the latter half of the cycle, from succinate-CoA to two molecules of acetyl-CoA, corresponds to the hydroxypropionate-hydroxybutyrate cycle.

## Phosphate acetyltransferase-acetate kinase pathway, acetyl-CoA => acetate (module M00579, complete in this genome)
1) Acetyl-CoA <=> Acetyl phosphate. Acetyl-CoA + Orthophosphate <=> CoA + Acetyl phosphate (R00230, EC 2.3.1.8). Catalysed by phosphate acetyltransferase: JWJ88_16450.
2) Acetyl phosphate <=> Acetate. ATP + Acetate <=> ADP + Acetyl phosphate (R00315, EC 2.7.2.1). Catalysed by acetate kinase: JWJ88_16455.

## 3-Hydroxypropionate bi-cycle (module M00376, partly present)
1) Acetyl-CoA => Malonyl-CoA. ATP + Acetyl-CoA + HCO3- <=> ADP + Orthophosphate + Malonyl-CoA (R00742, EC 6.4.1.2). Catalysed by acetyl-CoA carboxylase, biotin carboxylase subunit: accC (JWJ88_06080); acetyl-CoA carboxylase carboxyl transferase subunit alpha: JWJ88_08970; acetyl-CoA carboxylase carboxyl transferase subunit beta: JWJ88_06570; acetyl-CoA carboxylase biotin carboxyl carrier protein: accB (JWJ88_06075).
2) Malonyl-CoA => 3-Oxopropanoate. Reaction R00740. No gene is listed for this step.
3) 3-Oxopropanoate => 3-Hydroxypropanoate. Reaction R09289. No gene is listed for this step.
4) 3-Hydroxypropanoate => 3-Hydroxypropionyl-CoA. Reaction R09286. No gene is listed for this step.
5) 3-Hydroxypropionyl-CoA => Propenoyl-CoA. Reaction R03045. No gene is listed for this step.
6) Propenoyl-CoA => Propanoyl-CoA. Reaction R00919. No gene is listed for this step.
7) Propanoyl-CoA => (S)-Methylmalonyl-CoA. Reaction R01859. No gene is listed for this step.
8) (S)-Methylmalonyl-CoA => (R)-Methylmalonyl-CoA. (R)-Methylmalonyl-CoA <=> (S)-Methylmalonyl-CoA (R02765, EC 5.1.99.1). Catalysed by methylmalonyl-CoA/ethylmalonyl-CoA epimerase: mce (JWJ88_08105).
9) (R)-Methylmalonyl-CoA <=> Succinyl-CoA (R00833, EC 5.4.99.2). Catalysed by methylmalonyl-CoA mutase: scpA (JWJ88_16845).
10) Succinyl-CoA => Succinate. Reaction R00406. No gene is listed for this step.
11) Succinate <=> Fumarate. Quinone + Succinate <=> Hydroquinone + Fumarate (R02164, EC 1.3.5.1). Catalysed by succinate dehydrogenase flavoprotein subunit: JWJ88_02025; succinate dehydrogenase iron-sulfur subunit: JWJ88_02040; succinate dehydrogenase cytochrome b subunit: sdhC (JWJ88_20130), sdhC (JWJ88_02015); succinate dehydrogenase membrane anchor subunit: sdhD (JWJ88_20135), sdhD (JWJ88_02020).
12) Fumarate <=> (S)-Malate. (S)-Malate <=> Fumarate + H2O (R01082, EC 4.2.1.2). Catalysed by fumarate hydratase, class II: fumC (JWJ88_03885).
13) (S)-Malate => L-Malyl-CoA. Reaction R00406. No gene is listed for this step.
14) L-Malyl-CoA <=> Acetyl-CoA + Glyoxylate (R00473, EC 4.1.3.24). Catalysed by malyl-CoA/(S)-citramalyl-CoA lyase: JWJ88_07325.
15) From the product of step 6: Propanoyl-CoA => L-erythro-3-Methylmalyl-CoA. Propanoyl-CoA + Glyoxylate <=> L-erythro-3-Methylmalyl-CoA (R00934, EC 4.1.3.24). Catalysed by malyl-CoA/(S)-citramalyl-CoA lyase: JWJ88_07325.
16) L-erythro-3-Methylmalyl-CoA => 2-Methylfumaryl-CoA. L-erythro-3-Methylmalyl-CoA <=> 2-Methylfumaryl-CoA + H2O (R05076, EC 4.2.1.148). Catalysed by 2-methylfumaryl-CoA hydratase: JWJ88_02010.
17) 2-Methylfumaryl-CoA <=> 3-Methylfumaryl-CoA (R09283, EC 5.4.1.3). Catalysed by 2-methylfumaryl-CoA isomerase: JWJ88_18480.
18) 3-Methylfumaryl-CoA => (3S)-Citramalyl-CoA. 3-Methylfumaryl-CoA + H2O <=> (3S)-Citramalyl-CoA (R09282, EC 4.2.1.153). Catalysed by 3-methylfumaryl-CoA hydratase: JWJ88_18455.
19) (3S)-Citramalyl-CoA <=> Acetyl-CoA + Pyruvate (R00237, EC 4.1.3.25). Catalysed by malyl-CoA/(S)-citramalyl-CoA lyase: JWJ88_07325.

## Reductive citrate cycle (Arnon-Buchanan cycle) (module M00173, partly present)
1) Acetyl-CoA => Pyruvate. Reaction R01196 or R10866. No gene is listed for this step.
2) Pyruvate => Phosphoenolpyruvate. ATP + Pyruvate + Orthophosphate <=> AMP + Phosphoenolpyruvate + Diphosphate (R00206, EC 2.7.9.1). Catalysed by pyruvate, orthophosphate dikinase: JWJ88_01890.
3) Phosphoenolpyruvate => Oxaloacetate. Reaction R00345. No gene is listed for this step.
  Alternative to steps 2-3: Pyruvate => Oxaloacetate. ATP + Pyruvate + HCO3- <=> ADP + Orthophosphate + Oxaloacetate (R00344, EC 6.4.1.1). Catalysed by pyruvate carboxylase: JWJ88_18030.
4) Oxaloacetate => (S)-Malate. (S)-Malate + NAD+ <=> Oxaloacetate + NADH + H+ (R00342, EC 1.1.1.37). Catalysed by malate dehydrogenase: mdh (JWJ88_01985).
5) (S)-Malate <=> Fumarate. Reaction R01082 (fumC), as in step 12 of module M00376.
6) Fumarate <=> Succinate. Reaction R02164 (JWJ88_02025, JWJ88_02040, sdhC, sdhD), as in step 11 of module M00376.
7) Succinate => Succinyl-CoA. ATP + Succinate + CoA <=> ADP + Orthophosphate + Succinyl-CoA (R00405, EC 6.2.1.5). Catalysed by succinyl-CoA synthetase alpha subunit: sucD (JWJ88_01970); succinyl-CoA synthetase beta subunit: sucC (JWJ88_01980).
8) Succinyl-CoA => 2-Oxoglutarate. Reaction R01197. No gene is listed for this step.
9) 2-Oxoglutarate => Isocitrate. Isocitrate + NADP+ <=> 2-Oxoglutarate + CO2 + NADPH + H+ (R00267, EC 1.1.1.42). Catalysed by isocitrate dehydrogenase: JWJ88_20240.
10) Isocitrate => cis-Aconitate. Isocitrate <=> cis-Aconitate + H2O (R01900, EC 4.2.1.3). Catalysed by aconitate hydratase: acnA (JWJ88_14200), JWJ88_15310.
11) cis-Aconitate => Citrate. Citrate <=> cis-Aconitate + H2O (R01325, EC 4.2.1.3). Catalysed by aconitate hydratase: acnA, JWJ88_15310.
12) Citrate => (3S)-Citryl-CoA. Reaction R01322. No gene is listed for this step.
13) (3S)-Citryl-CoA => Oxaloacetate + Acetyl-CoA. Reaction R00354. No gene is listed for this step.

## Further reactions
  Acetoacetyl-CoA => Acetyl-CoA. 2 Acetyl-CoA <=> CoA + Acetoacetyl-CoA (R00238, EC 2.3.1.9). Catalysed by acetyl-CoA C-acetyltransferase: JWJ88_13140, JWJ88_13330, JWJ88_18935, JWJ88_11510, JWJ88_12840, JWJ88_00705, JWJ88_06750.
  Formate + Tetrahydrofolate => 10-Formyltetrahydrofolate. Tetrahydrofolate + Formate + ATP <=> ADP + Orthophosphate + 10-Formyltetrahydrofolate (R00943, EC 6.3.4.3). Catalysed by formate--tetrahydrofolate ligase: JWJ88_05535.
  10-Formyltetrahydrofolate => 5,10-Methenyltetrahydrofolate. 5,10-Methenyltetrahydrofolate + H2O <=> 10-Formyltetrahydrofolate + H+ (R01655, EC 3.5.4.9). Catalysed by methylenetetrahydrofolate dehydrogenase (NADP+) / methenyltetrahydrofolate cyclohydrolase: folD (JWJ88_00865).
  5,10-Methenyltetrahydrofolate => 5,10-Methylenetetrahydrofolate. 5,10-Methylenetetrahydrofolate + NADP+ <=> 5,10-Methenyltetrahydrofolate + NADPH (R01220, EC 1.5.1.5). Catalysed by methylenetetrahydrofolate dehydrogenase (NADP+) / methenyltetrahydrofolate cyclohydrolase: folD.
  5,10-Methylenetetrahydrofolate => 5-Methyltetrahydrofolate. 5-Methyltetrahydrofolate + NAD+ <=> 5,10-Methylenetetrahydrofolate + NADH + H+ (R07168, EC 1.5.1.54). Catalysed by methylenetetrahydrofolate reductase (NADH): metF (JWJ88_08865), JWJ88_12635.
  Acetate => Acetyl-CoA. ATP + Acetate + CoA <=> AMP + Diphosphate + Acetyl-CoA (R00235, EC 6.2.1.1). Catalysed by acetyl-CoA synthetase: JWJ88_13130, acs (JWJ88_16430).

## Modules complete in this genome
  Phosphate acetyltransferase-acetate kinase pathway, acetyl-CoA => acetate (M00579)
